Organism: Brassica oleracea
Source: MapMan bin assignment (PLAZA 5.0)

Genes assigned to this bin (14):
BolC1t02246H, BolC1t04457H, BolC3t13572H, BolC3t17306H, BolC5t32176H, BolC5t33338H, BolC6t35326H, BolC6t35588H, BolC7t46006H, BolC8t48687H, BolC8t52344H, BolC9t55414H, BolC9t57413H, BolC9t58547H

MapMan bin: RNA processing > mRNA sequestration > mRNA-binding regulatory factor (RBP45/47)
Identifier: 16.8.4
Parent bin: RNA processing > mRNA sequestration
